Clusters of the STRING functional association network
Organism: Lechevalieria fradiae

Mixed, incl. Acetylesterase activity, and Radical SAM, alpha/beta horseshoe: SDF93785.1 (Hypothetical protein); SDG17744.1 (Radical SAM-linked protein); SDG17796.1 (Radical SAM family uncharacterized protein); SDG77938.1 (Lysophospholipase L1); SDH10901.1 (Hypothetical protein)
Mostly uncharacterized, incl. Epoxide hydrolase-like, and Glycosyltransferase subfamily 4-like, N-terminal domain: SDF54830.1 (DNA-binding transcriptional regulator, PadR family); SDF90622.1 (AIG2-like family protein); SDF92733.1 (Phosphotransferase enzyme family protein); SDF92769.1 (Hypothetical protein); SDG74961.1 (Protein of unknown function); SDG74983.1 (Pimeloyl-ACP methyl ester carboxylesterase); SDG75000.1 (Transcriptional regulator, TetR family); SDH11332.1 (Hypothetical protein); SDH11353.1 (Phosphatidylinositol alpha-1,6-mannosyltransferase); SDH11369.1 (Hypothetical protein); SDH18070.1 (Hypothetical protein); SDH18092.1 (Hypothetical protein); SDH18108.1 (Protein N-acetyltransferase, RimJ/RimL family); SDH18152.1 (ATP adenylyltransferase); SDH18173.1 (Hypothetical protein); SDH18216.1 (CDP-diacylglycerol--glycerol-3-phosphate 3-phosphatidyltransferase); SDH18234.1 (KDO2-lipid IV(A) lauroyltransferase); SDH18261.1 (Phosphatidylinositol alpha-mannosyltransferase); SDH18273.1 (Uncharacterized conserved protein); nhaA (Na+:H+ antiporter, NhaA family); SDH23941.1 (Putative Holin-X, holin superfamily III); SDH23961.1 (Pimeloyl-ACP methyl ester carboxylesterase); SDH54484.1 (Predicted arabinose efflux permease, MFS family); SDH54193.1 (FR47-like protein)
Mostly uncharacterized, incl. Gamma-glutamyl cyclotransferase-like, and Glycosyltransferase subfamily 4-like, N-terminal domain: SDF54830.1 (DNA-binding transcriptional regulator, PadR family); SDF90622.1 (AIG2-like family protein); SDF92733.1 (Phosphotransferase enzyme family protein); SDF92769.1 (Hypothetical protein); SDH11332.1 (Hypothetical protein); SDH11353.1 (Phosphatidylinositol alpha-1,6-mannosyltransferase); SDH11369.1 (Hypothetical protein); SDH18070.1 (Hypothetical protein); SDH18092.1 (Hypothetical protein); SDH18108.1 (Protein N-acetyltransferase, RimJ/RimL family); SDH18152.1 (ATP adenylyltransferase); SDH18173.1 (Hypothetical protein); SDH18216.1 (CDP-diacylglycerol--glycerol-3-phosphate 3-phosphatidyltransferase); SDH18234.1 (KDO2-lipid IV(A) lauroyltransferase); SDH18261.1 (Phosphatidylinositol alpha-mannosyltransferase); SDH18273.1 (Uncharacterized conserved protein); SDH54484.1 (Predicted arabinose efflux permease, MFS family); SDH54193.1 (FR47-like protein)
Mostly uncharacterized, incl. HIT-like domain, and CDP-alcohol phosphatidyltransferase: SDF54830.1 (DNA-binding transcriptional regulator, PadR family); SDH18070.1 (Hypothetical protein); SDH18092.1 (Hypothetical protein); SDH18108.1 (Protein N-acetyltransferase, RimJ/RimL family); SDH18152.1 (ATP adenylyltransferase); SDH18173.1 (Hypothetical protein); SDH18216.1 (CDP-diacylglycerol--glycerol-3-phosphate 3-phosphatidyltransferase); SDH18234.1 (KDO2-lipid IV(A) lauroyltransferase); SDH18261.1 (Phosphatidylinositol alpha-mannosyltransferase); SDH18273.1 (Uncharacterized conserved protein); SDH54484.1 (Predicted arabinose efflux permease, MFS family)
Mixed, incl. CDP-alcohol phosphatidyltransferase, and Glycosyl transferase 4-like: SDF54830.1 (DNA-binding transcriptional regulator, PadR family); SDH18216.1 (CDP-diacylglycerol--glycerol-3-phosphate 3-phosphatidyltransferase); SDH18234.1 (KDO2-lipid IV(A) lauroyltransferase); SDH18261.1 (Phosphatidylinositol alpha-mannosyltransferase); SDH18273.1 (Uncharacterized conserved protein); SDH54484.1 (Predicted arabinose efflux permease, MFS family)
Mixed, incl. HIT-like domain, and Arginine and proline metabolism: SDH18070.1 (Hypothetical protein); SDH18092.1 (Hypothetical protein); SDH18108.1 (Protein N-acetyltransferase, RimJ/RimL family); SDH18152.1 (ATP adenylyltransferase); SDH18173.1 (Hypothetical protein)
Mixed, incl. Gamma-glutamyl cyclotransferase-like, and RIO1 family: SDF90622.1 (AIG2-like family protein); SDF92733.1 (Phosphotransferase enzyme family protein); SDF92769.1 (Hypothetical protein); SDH11332.1 (Hypothetical protein); SDH11353.1 (Phosphatidylinositol alpha-1,6-mannosyltransferase); SDH11369.1 (Hypothetical protein); SDH54193.1 (FR47-like protein)
Mixed, incl. Sodium, and Protein of unknown function (DUF3152): SDG74961.1 (Protein of unknown function); SDG74983.1 (Pimeloyl-ACP methyl ester carboxylesterase); SDG75000.1 (Transcriptional regulator, TetR family); nhaA (Na+:H+ antiporter, NhaA family); SDH23941.1 (Putative Holin-X, holin superfamily III); SDH23961.1 (Pimeloyl-ACP methyl ester carboxylesterase)
Mixed, incl. Putative transposase IS4/IS5 family, and Polyketide biosynthetic process: SDF88695.1 (Hypothetical protein); SDF88718.1 (Protein of unknown function); SDG11383.1 (Hypothetical protein); SDG11400.1 (4'-phosphopantetheinyl transferase EntD (siderophore biosynthesis)); SDG11417.1 (3',5'-cyclic AMP phosphodiesterase CpdA); SDG11441.1 (Putative transposase of IS4/5 family); SDG04403.1 (Transposase); SDG46543.1 (Type I phosphodiesterase / nucleotide pyrophosphatase); SDG46572.1 (NTE family protein); SDG46595.1 (Pimeloyl-ACP methyl ester carboxylesterase); SDH24823.1 (Hypothetical protein); SDH24889.1 (Hypothetical protein); SDH24900.1 (Nitroreductase)
Putative transposase IS4/IS5 family, and Polyketide biosynthetic process: SDG11383.1 (Hypothetical protein); SDG11400.1 (4'-phosphopantetheinyl transferase EntD (siderophore biosynthesis)); SDG11417.1 (3',5'-cyclic AMP phosphodiesterase CpdA); SDG11441.1 (Putative transposase of IS4/5 family); SDG04403.1 (Transposase)
Mixed, incl. Mannose type O-glycan biosynthesis, and Lysophospholipase activity: SDG46543.1 (Type I phosphodiesterase / nucleotide pyrophosphatase); SDG46572.1 (NTE family protein); SDG46595.1 (Pimeloyl-ACP methyl ester carboxylesterase); SDH24823.1 (Hypothetical protein); SDH24889.1 (Hypothetical protein); SDH24900.1 (Nitroreductase)
Mixed, incl. Putative neutral zinc metallopeptidase, and SMI1 / KNR4 family (SUKH-1): SDF89668.1 (NlpC/P60 family protein); SDF89688.1 (Hypothetical protein); SDF89709.1 (SMI1 / KNR4 family (SUKH-1)); SDG20965.1 (Hypothetical protein); SDG38498.1 (Predicted metalloprotease); SDH40150.1 (Hypothetical protein); SDH40179.1 (Hypothetical protein); SDH40200.1 (Hypothetical protein); SDH40223.1 (Hypothetical protein); SDH43191.1 (Hypothetical protein); SDH58874.1 (Hypothetical protein)
Putative neutral zinc metallopeptidase: SDG20965.1 (Hypothetical protein); SDG38498.1 (Predicted metalloprotease); SDH40179.1 (Hypothetical protein); SDH40200.1 (Hypothetical protein); SDH40223.1 (Hypothetical protein); SDH58874.1 (Hypothetical protein)
Mixed, incl. Nodulation protein N-like, and 2-amino-3-carboxymuconate-6-semialdehyde decarboxylase: SDF75389.1 (3-oxoacyl-[acyl-carrier protein] reductase); SDF75414.1 (Hypothetical protein); SDF75434.1 (Acyl dehydratase); SDF75450.1 (Fucose permease); SDF75473.1 (fatty-acyl-CoA synthase)
Mostly uncharacterized, incl. DNA conformation change, and Sporulation: SDF35479.1 (Major Facilitator Superfamily protein); SDF35490.1 (NitT/TauT family transport system substrate-binding protein); SDF35636.1 (Transposase); SDF42829.1 (Regulatory protein, luxR family); SDF42931.1 (Hypothetical protein); SDF42950.1 (Hypothetical protein); SDF43891.1 (DNA (cytosine-5)-methyltransferase 1); SDF43914.1 (AIPR protein); SDF43935.1 (RNA polymerase sigma factor, sigma-70 family); SDF43956.1 (Hypothetical protein); SDF43973.1 (Helicase conserved C-terminal domain-containing protein); SDF44000.1 (AAA domain-containing protein); SDF46509.1 (Transcriptional regulator, PaaX family); SDF46520.1 (Transcriptional regulator, PaaX family); SDF46540.1 (Crotonobetainyl-CoA:carnitine CoA-transferase CaiB); SDF46566.1 (Benzoyl-CoA reductase/2-hydroxyglutaryl-CoA dehydratase subunit, BcrC/); SDF46582.1 (2-hydroxyglutaryl-CoA dehydratase, D-component); SDF57191.1 (Helix-turn-helix domain-containing protein); SDF75973.1 (Uncharacterized conserved protein, DUF2236 family); SDF81809.1 (NB-ARC domain-containing protein); SDF82108.1 (GDSL-like Lipase/Acylhydrolase family protein); SDF98959.1 (Hypothetical protein); SDG03530.1 (Glycosyl transferases group 1); SDG03551.1 (EPTP domain-containing protein); SDG03568.1 (Hypothetical protein); SDG04671.1 (Uncharacterized protein YwqG); SDG18748.1 (Transcriptional regulator, contains XRE-family HTH domain); SDG59679.1 (Methyltransferase domain-containing protein); SDG70513.1 (DNA-binding transcriptional regulator, MarR family); SDG70766.1 (Transcriptional regulator, TetR family); SDG85093.1 (Protein of unknown function); SDG94296.1 (Hypothetical protein); SDG94316.1 (Hypothetical protein); SDG94338.1 (PPE family protein); SDG94355.1 (EspG family protein); SDG94376.1 (Hypothetical protein); SDG94395.1 (Hypothetical protein); SDG94418.1 (DNA-binding transcriptional activator of the SARP family); SDH05813.1 (Acyltransferase family protein); SDH13128.1 (DNA helicase IV); SDH16969.1 (TIR domain-containing protein); SDH16992.1 (CobQ/CobB/MinD/ParA nucleotide binding domain-containing protein); SDH17017.1 (Hypothetical protein); SDH17032.1 (Protein of unknown function DUF87); SDH17101.1 (Helix-turn-helix domain-containing protein); SDH17122.1 (DNA-binding transcriptional activator of the SARP family); SDH17143.1 (Uncharacterized conserved protein YegL, contains vWA domain of TerY ty); SDH22596.1 (Acyl carrier protein); SDH22644.1 (Nucleoside-diphosphate-sugar epimerase); SDH22662.1 (Ca2+-binding protein, EF-hand superfamily); SDH31909.1 (Hypothetical protein); SDH32472.1 (DNA-binding transcriptional activator of the SARP family); SDH33136.1 (Transcriptional regulator, TetR family); SDH37045.1 (Hypothetical protein); SDH40756.1 (Hypothetical protein); SDH59569.1 (DNA helicase-2 / ATP-dependent DNA helicase PcrA); SDH59593.1 (DNA helicase-2 / ATP-dependent DNA helicase PcrA); SDH59608.1 (Putative ATP-dependent endonuclease of the OLD family); SDH60251.1 (Cyclic nucleotide-binding domain-containing protein)
Mixed, incl. DNA conformation change, and FldB/FldC dehydratase alpha/beta subunit: SDF42829.1 (Regulatory protein, luxR family); SDF42931.1 (Hypothetical protein); SDF42950.1 (Hypothetical protein); SDF43891.1 (DNA (cytosine-5)-methyltransferase 1); SDF43914.1 (AIPR protein); SDF43935.1 (RNA polymerase sigma factor, sigma-70 family); SDF43956.1 (Hypothetical protein); SDF43973.1 (Helicase conserved C-terminal domain-containing protein); SDF44000.1 (AAA domain-containing protein); SDF46509.1 (Transcriptional regulator, PaaX family); SDF46520.1 (Transcriptional regulator, PaaX family); SDF46540.1 (Crotonobetainyl-CoA:carnitine CoA-transferase CaiB); SDF46566.1 (Benzoyl-CoA reductase/2-hydroxyglutaryl-CoA dehydratase subunit, BcrC/); SDF46582.1 (2-hydroxyglutaryl-CoA dehydratase, D-component); SDF57191.1 (Helix-turn-helix domain-containing protein); SDF75973.1 (Uncharacterized conserved protein, DUF2236 family); SDF81809.1 (NB-ARC domain-containing protein); SDG03530.1 (Glycosyl transferases group 1); SDG03551.1 (EPTP domain-containing protein); SDG03568.1 (Hypothetical protein); SDG04671.1 (Uncharacterized protein YwqG); SDG18748.1 (Transcriptional regulator, contains XRE-family HTH domain); SDG70513.1 (DNA-binding transcriptional regulator, MarR family); SDG70766.1 (Transcriptional regulator, TetR family); SDH13128.1 (DNA helicase IV); SDH22596.1 (Acyl carrier protein); SDH22644.1 (Nucleoside-diphosphate-sugar epimerase); SDH22662.1 (Ca2+-binding protein, EF-hand superfamily); SDH31909.1 (Hypothetical protein); SDH32472.1 (DNA-binding transcriptional activator of the SARP family); SDH33136.1 (Transcriptional regulator, TetR family); SDH37045.1 (Hypothetical protein); SDH59569.1 (DNA helicase-2 / ATP-dependent DNA helicase PcrA); SDH59593.1 (DNA helicase-2 / ATP-dependent DNA helicase PcrA); SDH59608.1 (Putative ATP-dependent endonuclease of the OLD family); SDH60251.1 (Cyclic nucleotide-binding domain-containing protein)
Mostly uncharacterized, incl. FldB/FldC dehydratase alpha/beta subunit, and PaaX-like protein: SDF42829.1 (Regulatory protein, luxR family); SDF42931.1 (Hypothetical protein); SDF42950.1 (Hypothetical protein); SDF43891.1 (DNA (cytosine-5)-methyltransferase 1); SDF43914.1 (AIPR protein); SDF43935.1 (RNA polymerase sigma factor, sigma-70 family); SDF43956.1 (Hypothetical protein); SDF43973.1 (Helicase conserved C-terminal domain-containing protein); SDF44000.1 (AAA domain-containing protein); SDF46509.1 (Transcriptional regulator, PaaX family); SDF46520.1 (Transcriptional regulator, PaaX family); SDF46540.1 (Crotonobetainyl-CoA:carnitine CoA-transferase CaiB); SDF46566.1 (Benzoyl-CoA reductase/2-hydroxyglutaryl-CoA dehydratase subunit, BcrC/); SDF46582.1 (2-hydroxyglutaryl-CoA dehydratase, D-component); SDF57191.1 (Helix-turn-helix domain-containing protein); SDF75973.1 (Uncharacterized conserved protein, DUF2236 family); SDF81809.1 (NB-ARC domain-containing protein); SDG04671.1 (Uncharacterized protein YwqG); SDG18748.1 (Transcriptional regulator, contains XRE-family HTH domain); SDG70513.1 (DNA-binding transcriptional regulator, MarR family); SDG70766.1 (Transcriptional regulator, TetR family); SDH22596.1 (Acyl carrier protein); SDH22644.1 (Nucleoside-diphosphate-sugar epimerase); SDH22662.1 (Ca2+-binding protein, EF-hand superfamily); SDH31909.1 (Hypothetical protein); SDH32472.1 (DNA-binding transcriptional activator of the SARP family); SDH33136.1 (Transcriptional regulator, TetR family); SDH37045.1 (Hypothetical protein); SDH60251.1 (Cyclic nucleotide-binding domain-containing protein)
Mostly uncharacterized, incl. DNA conformation change, and YwqG-like superfamily: SDF42829.1 (Regulatory protein, luxR family); SDF42931.1 (Hypothetical protein); SDF42950.1 (Hypothetical protein); SDF43891.1 (DNA (cytosine-5)-methyltransferase 1); SDF43914.1 (AIPR protein); SDF43935.1 (RNA polymerase sigma factor, sigma-70 family); SDF43956.1 (Hypothetical protein); SDF43973.1 (Helicase conserved C-terminal domain-containing protein); SDF44000.1 (AAA domain-containing protein); SDF57191.1 (Helix-turn-helix domain-containing protein); SDF75973.1 (Uncharacterized conserved protein, DUF2236 family); SDF81809.1 (NB-ARC domain-containing protein); SDG04671.1 (Uncharacterized protein YwqG); SDG18748.1 (Transcriptional regulator, contains XRE-family HTH domain); SDG70513.1 (DNA-binding transcriptional regulator, MarR family); SDG70766.1 (Transcriptional regulator, TetR family); SDH31909.1 (Hypothetical protein); SDH32472.1 (DNA-binding transcriptional activator of the SARP family); SDH33136.1 (Transcriptional regulator, TetR family); SDH37045.1 (Hypothetical protein); SDH60251.1 (Cyclic nucleotide-binding domain-containing protein)
Mixed, incl. Cyclic nucleotide-binding domain superfamily, and Transcriptional regulator MarR-type, conserved site: SDF42829.1 (Regulatory protein, luxR family); SDF42931.1 (Hypothetical protein); SDF42950.1 (Hypothetical protein); SDF81809.1 (NB-ARC domain-containing protein); SDG70513.1 (DNA-binding transcriptional regulator, MarR family); SDG70766.1 (Transcriptional regulator, TetR family); SDH32472.1 (DNA-binding transcriptional activator of the SARP family); SDH33136.1 (Transcriptional regulator, TetR family); SDH37045.1 (Hypothetical protein); SDH60251.1 (Cyclic nucleotide-binding domain-containing protein)
Mixed, incl. Cyclic nucleotide-binding domain superfamily, and Transcriptional regulator MarR-type, conserved site: SDF42829.1 (Regulatory protein, luxR family); SDF42931.1 (Hypothetical protein); SDF42950.1 (Hypothetical protein); SDG70513.1 (DNA-binding transcriptional regulator, MarR family); SDH60251.1 (Cyclic nucleotide-binding domain-containing protein)
Mixed, incl. Cardiolipin metabolic process, and AAA domain: SDF43914.1 (AIPR protein); SDF43935.1 (RNA polymerase sigma factor, sigma-70 family); SDF43956.1 (Hypothetical protein); SDF43973.1 (Helicase conserved C-terminal domain-containing protein); SDF44000.1 (AAA domain-containing protein)
FldB/FldC dehydratase alpha/beta subunit, and PaaX-like protein: SDF46509.1 (Transcriptional regulator, PaaX family); SDF46520.1 (Transcriptional regulator, PaaX family); SDF46540.1 (Crotonobetainyl-CoA:carnitine CoA-transferase CaiB); SDF46566.1 (Benzoyl-CoA reductase/2-hydroxyglutaryl-CoA dehydratase subunit, BcrC/); SDF46582.1 (2-hydroxyglutaryl-CoA dehydratase, D-component)
Mostly uncharacterized, incl. NMT1-like family, and CobQ/CobB/MinD/ParA nucleotide binding domain: SDF35479.1 (Major Facilitator Superfamily protein); SDF35490.1 (NitT/TauT family transport system substrate-binding protein); SDF35636.1 (Transposase); SDF82108.1 (GDSL-like Lipase/Acylhydrolase family protein); SDF98959.1 (Hypothetical protein); SDG59679.1 (Methyltransferase domain-containing protein); SDG85093.1 (Protein of unknown function); SDG94296.1 (Hypothetical protein); SDG94316.1 (Hypothetical protein); SDG94338.1 (PPE family protein); SDG94355.1 (EspG family protein); SDG94376.1 (Hypothetical protein); SDG94395.1 (Hypothetical protein); SDG94418.1 (DNA-binding transcriptional activator of the SARP family); SDH05813.1 (Acyltransferase family protein); SDH16969.1 (TIR domain-containing protein); SDH16992.1 (CobQ/CobB/MinD/ParA nucleotide binding domain-containing protein); SDH17017.1 (Hypothetical protein); SDH17032.1 (Protein of unknown function DUF87); SDH17101.1 (Helix-turn-helix domain-containing protein); SDH17122.1 (DNA-binding transcriptional activator of the SARP family); SDH17143.1 (Uncharacterized conserved protein YegL, contains vWA domain of TerY ty); SDH40756.1 (Hypothetical protein)
Mostly uncharacterized, incl. NMT1-like family, and CobQ/CobB/MinD/ParA nucleotide binding domain: SDF35479.1 (Major Facilitator Superfamily protein); SDF35490.1 (NitT/TauT family transport system substrate-binding protein); SDF35636.1 (Transposase); SDF82108.1 (GDSL-like Lipase/Acylhydrolase family protein); SDF98959.1 (Hypothetical protein); SDG59679.1 (Methyltransferase domain-containing protein); SDG85093.1 (Protein of unknown function); SDH05813.1 (Acyltransferase family protein); SDH16969.1 (TIR domain-containing protein); SDH16992.1 (CobQ/CobB/MinD/ParA nucleotide binding domain-containing protein); SDH17017.1 (Hypothetical protein); SDH17032.1 (Protein of unknown function DUF87); SDH17101.1 (Helix-turn-helix domain-containing protein); SDH17122.1 (DNA-binding transcriptional activator of the SARP family); SDH17143.1 (Uncharacterized conserved protein YegL, contains vWA domain of TerY ty); SDH40756.1 (Hypothetical protein)
Mixed, incl. CobQ/CobB/MinD/ParA nucleotide binding domain, and Tetratricopeptide repeat: SDH16969.1 (TIR domain-containing protein); SDH16992.1 (CobQ/CobB/MinD/ParA nucleotide binding domain-containing protein); SDH17017.1 (Hypothetical protein); SDH17032.1 (Protein of unknown function DUF87); SDH17101.1 (Helix-turn-helix domain-containing protein); SDH17122.1 (DNA-binding transcriptional activator of the SARP family)
Mixed, incl. NMT1-like family, and Acylglycerol catabolic process: SDF35490.1 (NitT/TauT family transport system substrate-binding protein); SDF35636.1 (Transposase); SDF82108.1 (GDSL-like Lipase/Acylhydrolase family protein); SDF98959.1 (Hypothetical protein); SDH05813.1 (Acyltransferase family protein); SDH17143.1 (Uncharacterized conserved protein YegL, contains vWA domain of TerY ty)
Mixed, incl. PPE family, and EspG family: SDG94316.1 (Hypothetical protein); SDG94338.1 (PPE family protein); SDG94355.1 (EspG family protein); SDG94376.1 (Hypothetical protein); SDG94395.1 (Hypothetical protein)
Mostly uncharacterized, incl. YwqG-like superfamily, and Arsenical pump membrane protein, ArsB: SDF34578.1 (Hypothetical protein); SDF75664.1 (Peptidoglycan/LPS O-acetylase OafA/YrhL, contains acyltransferase and ); SDF75682.1 (Hypothetical protein); SDF75696.1 (CBS domain-containing protein); SDF75724.1 (Na+/H+ antiporter NhaD); SDG25798.1 (Hypothetical protein); SDG37426.1 (Hypothetical protein); SDG37495.1 (Hypothetical protein); SDG37509.1 (Hypothetical protein); SDG83371.1 (Hypothetical protein); SDG83395.1 (Protein of unknown function); SDG83412.1 (Major Facilitator Superfamily protein); SDG83469.1 (Uncharacterized protein YwqG); SDG91268.1 (Secreted protein containing C-terminal beta-propeller domain)
Uncharacterized: SDF34578.1 (Hypothetical protein); SDG25798.1 (Hypothetical protein); SDG37426.1 (Hypothetical protein); SDG37495.1 (Hypothetical protein); SDG37509.1 (Hypothetical protein); SDG91268.1 (Secreted protein containing C-terminal beta-propeller domain)
Mixed, incl. Prokaryotic phospholipase A2, and Toluene degradation: SDF94378.1 (Hypothetical protein); SDF94400.1 (Phospholipase A2); SDF94416.1 (Hypothetical protein); SDF94436.1 (Hypothetical protein); SDF94458.1 (Hypothetical protein)
Mixed, incl. Hydroxyacylglutathione hydrolase activity, and Phosphoglycerate/bisphosphoglycerate mutase, active site: SDF42187.1 (Helix-turn-helix domain-containing protein); SDF42205.1 (Polyketide cyclase / dehydrase and lipid transport); SDF78705.1 (FAD-NAD(P)-binding); SDF78715.1 (Hypothetical protein); SDH46510.1 (Uncharacterized NAD(P)/FAD-binding protein YdhS); SDH46111.1 (Kef-type K+ transport system, membrane component KefB); SDH46127.1 (Broad specificity phosphatase PhoE); SDH46154.1 (Uncharacterized NAD(P)/FAD-binding protein YdhS); SDH46180.1 (Putative redox protein); SDH46223.1 (Spectinomycin phosphotransferase)
Mixed, incl. Phosphoglycerate/bisphosphoglycerate mutase, active site, and FAD-NAD(P)-binding: SDH46111.1 (Kef-type K+ transport system, membrane component KefB); SDH46127.1 (Broad specificity phosphatase PhoE); SDH46154.1 (Uncharacterized NAD(P)/FAD-binding protein YdhS); SDH46180.1 (Putative redox protein); SDH46223.1 (Spectinomycin phosphotransferase)
Hydroxyacylglutathione hydrolase activity, and Polyketide cyclase / dehydrase and lipid transport: SDF42187.1 (Helix-turn-helix domain-containing protein); SDF42205.1 (Polyketide cyclase / dehydrase and lipid transport); SDF78705.1 (FAD-NAD(P)-binding); SDF78715.1 (Hypothetical protein); SDH46510.1 (Uncharacterized NAD(P)/FAD-binding protein YdhS)
Mixed, incl. Acyclic terpene utilisation, and Methylcrotonoyl-CoA carboxylase beta chain MCCB/AccD1-like: SDG45796.1 (Transcriptional regulator, TetR family); SDG45819.1 (TIGR03084 family protein); SDG45843.1 (Protein of unknown function); SDG45859.1 (Hypothetical protein); SDG45901.1 (Acetyl-CoA carboxylase, carboxyltransferase component); SDG45937.1 (Hypothetical protein)
Mixed, incl. Aminoglycoside phosphotransferase activity, and PRC-barrel-like superfamily: SDG75868.1 (Hypothetical protein); SDG75887.1 (Streptomycin 6-kinase); SDG75903.1 (Mg/Co/Ni transporter MgtE (contains CBS domain)); SDG75920.1 (Uncharacterized membrane protein); SDG75941.1 (Hypothetical protein)
Protein carboxylation, and DUF218 domain: SDF63455.1 (DUF218 domain-containing protein); SDG06313.1 (Helix-turn-helix domain-containing protein); SDG06333.1 (Antimicrobial peptide system protein, SdpB family); SDG06344.1 (Antimicrobial peptide system protein, SdpB family); SDG06367.1 (Hypothetical protein)
Mixed, incl. CBM2/CBM3, carbohydrate-binding domain superfamily, and Concanavalin A-like lectin/glucanase domain superfamily: SDF37866.1 (Endo-1,4-beta-xylanase); SDF38160.1 (Protein of unknown function); SDF41463.1 (Esterase, PHB depolymerase family); SDF41502.1 (Endo-1,4-beta-xylanase); SDF45266.1 (Carbohydrate binding module (family 6)); SDF45299.1 (Endo-1,4-beta-xylanase); SDF32473.1 (Endoglucanase); SDF73481.1 (Chitin-binding protein); SDF78592.1 (Pectate lyase); SDF74226.1 (Endoglucanase); SDF74253.1 (Endoglucanase); SDG08309.1 (Beta-glucosidase); SDG20379.1 (Beta-glucanase, GH16 family); SDG37348.1 (N-terminal ig-like domain of cellulase); SDG45472.1 (Beta-glucosidase); SDG51416.1 (Endoglucanase); SDG51497.1 (Glycosyl hydrolase family 12); SDG58732.1 (Aryl-phospho-beta-D-glucosidase BglC, GH1 family); SDG58743.1 (Fibronectin type III domain-containing protein); SDG58919.1 (Endoglucanase); SDG59041.1 (Cellulose binding domain-containing protein); SDG59079.1 (Endoglucanase); SDG59103.1 (Endo-1,4-beta-xylanase); SDG59120.1 (Esterase, PHB depolymerase family); SDG59144.1 (Poly(3-hydroxybutyrate) depolymerase); SDG59164.1 (Ricin-type beta-trefoil lectin domain-like); SDG59261.1 (Cellulose 1,4-beta-cellobiosidase); SDG59281.1 (Hypothetical protein); SDG59294.1 (Chitin-binding protein); SDG59326.1 (Cellulose binding domain-containing protein); SDG60124.1 (Beta-xylosidase, GH43 family); SDG60137.1 (Alpha-L-arabinofuranosidase); SDG60315.1 (Endo-1,4-beta-xylanase); SDG60680.1 (Lysophospholipase L1); SDG60721.1 (Mannan endo-1,4-beta-mannosidase); SDG60943.1 (alpha-N-arabinofuranosidase); SDG54804.1 (Endoglucanase); SDG77654.1 (Hypothetical protein); SDG87312.1 (Cellulase (glycosyl hydrolase family 5)); SDH05444.1 (Beta-glucanase, GH16 family); SDH32073.1 (Cellulose binding domain-containing protein); SDH46300.1 (Endo-1,4-beta-xylanase); SDH46914.1 (Ricin-type beta-trefoil lectin domain-containing protein); SDH46936.1 (alpha-L-fucosidase 2); SDH46954.1 (Poly(3-hydroxybutyrate) depolymerase); SDH46980.1 (Poly(3-hydroxybutyrate) depolymerase); SDH47020.1 (Arabinan endo-1,5-alpha-L-arabinosidase); SDH47231.1 (Cellulose binding domain-containing protein); SDH48462.1 (Cellulose binding domain-containing protein); SDH48487.1 (Beta-xylosidase); SDH48512.1 (Hypothetical protein); SDH49194.1 (Beta-xylosidase)
